MapMan bin: Phytohormone action > gibberellin > biosynthesis > ent-kaurene oxidase
Species: Brassica rapa
Database: MapMan bin assignment (PLAZA 5.0)
Identifier: 11.6.1.3
Parent bin: Phytohormone action > gibberellin > biosynthesis

Genes assigned to this bin (2):
- BraA05t20262Z
- BraA10t42642Z
